Organism: Vaccinium macrocarpon
Source: MapMan bin assignment (PLAZA 5.0)

Subgroup 1 (2):
vmacro19348, vmacro16581

Subgroup 2 (4):
vmacro20036, vmacro08280, vmacro19637, vmacro08719

Subgroup 3 (3):
vmacro03503 vmacro09784 vmacro11668

Subgroup 4 (32):
vmacro01098, vmacro01114, vmacro02543, vmacro02967, vmacro03079, vmacro03818, vmacro04498, vmacro04576, vmacro05666, vmacro05884, vmacro06703, vmacro07897, vmacro08479, vmacro11850, vmacro12783, vmacro12784, vmacro13074, vmacro13473, vmacro13615, vmacro14817, vmacro14942, vmacro15037, vmacro15898, vmacro16151, vmacro16705,
vmacro19275, vmacro20142, vmacro20258, vmacro22286, vmacro22495, vmacro22496, vmacro22876

Subgroup 5 (78):
vmacro00316, vmacro00320, vmacro02437, vmacro02456, vmacro02654, vmacro02946, vmacro03040, vmacro03247, vmacro04202, vmacro04277, vmacro04421, vmacro04703, vmacro06038, vmacro06145, vmacro06188, vmacro06548, vmacro06795, vmacro07079, vmacro07833, vmacro08469, vmacro08722, vmacro08835, vmacro08971, vmacro08974, vmacro10242,
vmacro10278, vmacro10328, vmacro10694, vmacro10869, vmacro10870, vmacro10871, vmacro10872, vmacro10874, vmacro11117, vmacro11613, vmacro11725, vmacro13257, vmacro13327, vmacro13328, vmacro13337, vmacro13531, vmacro13570, vmacro13884, vmacro13931, vmacro14286, vmacro15001, vmacro15213, vmacro16433, vmacro16527, vmacro16600,
vmacro16869, vmacro16942, vmacro17297, vmacro17698, vmacro17746, vmacro17959, vmacro18439, vmacro18574, vmacro18575, vmacro18576, vmacro18577, vmacro19742, vmacro19743, vmacro20398, vmacro20613, vmacro21183, vmacro21501, vmacro21928, vmacro21930, vmacro22012, vmacro22206, vmacro22666, vmacro22667, vmacro22668, vmacro22845,
vmacro23003, vmacro23482, vmacro23521

Subgroup 6 (12):
vmacro00702, vmacro01430, vmacro02408, vmacro03195, vmacro05493, vmacro08720, vmacro08747, vmacro15273, vmacro16546, vmacro17541, vmacro18060, vmacro20034

Subgroup 7 (13):
vmacro13164, vmacro10121, vmacro18059, vmacro22864, vmacro18054, vmacro05500, vmacro04252, vmacro07890, vmacro05497, vmacro22635, vmacro12675, vmacro13745, vmacro05499

Subgroup 8 (1):
vmacro12016

Subgroup 9 (4):
vmacro00340, vmacro02535, vmacro08240, vmacro15288

Subgroup 10 (1):
vmacro12326

MapMan bin: Protein homeostasis > ubiquitin-proteasome system > ubiquitin-fold protein conjugation > ubiquitin conjugation (ubiquitylation) > ubiquitin-ligase E3 activities > RING-domain E3 ligase activities
Identifier: 19.2.2.1.4.3
Parent bin: Protein homeostasis > ubiquitin-proteasome system > ubiquitin-fold protein conjugation > ubiquitin conjugation (ubiquitylation) > ubiquitin-ligase E3 activities
Child terms with annotated genes: Protein homeostasis > ubiquitin-proteasome system > ubiquitin-fold protein conjugation > ubiquitin conjugation (ubiquitylation) > ubiquitin-ligase E3 activities > RING-domain E3 ligase activities > RING-C2-class E3 ligase (2); Protein homeostasis > ubiquitin-proteasome system > ubiquitin-fold protein conjugation > ubiquitin conjugation (ubiquitylation) > ubiquitin-ligase E3 activities > RING-domain E3 ligase activities > E3 ubiquitin ligase (LOG2/LUL) (4); Protein homeostasis > ubiquitin-proteasome system > ubiquitin-fold protein conjugation > ubiquitin conjugation (ubiquitylation) > ubiquitin-ligase E3 activities > RING-domain E3 ligase activities > E3 ubiquitin ligase (BRG) (3); Protein homeostasis > ubiquitin-proteasome system > ubiquitin-fold protein conjugation > ubiquitin conjugation (ubiquitylation) > ubiquitin-ligase E3 activities > RING-domain E3 ligase activities > RING-HC-class E3 ligase (32); Protein homeostasis > ubiquitin-proteasome system > ubiquitin-fold protein conjugation > ubiquitin conjugation (ubiquitylation) > ubiquitin-ligase E3 activities > RING-domain E3 ligase activities > RING-H2-class ligase activities (78); Protein homeostasis > ubiquitin-proteasome system > ubiquitin-fold protein conjugation > ubiquitin conjugation (ubiquitylation) > ubiquitin-ligase E3 activities > RING-domain E3 ligase activities > RING-v-class E3 ligase (12); Protein homeostasis > ubiquitin-proteasome system > ubiquitin-fold protein conjugation > ubiquitin conjugation (ubiquitylation) > ubiquitin-ligase E3 activities > RING-domain E3 ligase activities > E3 ubiquitin ligase (SINA) (13); Protein homeostasis > ubiquitin-proteasome system > ubiquitin-fold protein conjugation > ubiquitin conjugation (ubiquitylation) > ubiquitin-ligase E3 activities > RING-domain E3 ligase activities > E3 ubiquitin ligase (DA2) (1); Protein homeostasis > ubiquitin-proteasome system > ubiquitin-fold protein conjugation > ubiquitin conjugation (ubiquitylation) > ubiquitin-ligase E3 activities > RING-domain E3 ligase activities > E3 ubiquitin ligase (PIR) (4); Protein homeostasis > ubiquitin-proteasome system > ubiquitin-fold protein conjugation > ubiquitin conjugation (ubiquitylation) > ubiquitin-ligase E3 activities > RING-domain E3 ligase activities > E3 ubiquitin ligase (FLY) (1)
